Base excision repair - Thermus oshimai
KEGG pathway tos03410
Organism: Thermus oshimai (Prokaryotes > Bacteria > Deinococcota > Thermus)
Projected from a reference pathway through KEGG orthologs, so not all of it need apply to this organism.
Class: Genetic Information Processing > Replication and repair

[Genes]
  Theos_1750: endonuclease III [K10773; EC 3.2.2.-, 4.2.99.18]
  Theos_1925: A/G-specific DNA glycosylase [K03575; EC 3.2.2.31]
  Theos_2026: formamidopyrimidine-DNA glycosylase Fpg [K10563; EC 3.2.2.23, 4.2.99.18]
  Theos_1959: HhH-GPD superfamily base excision DNA repair protein [K01247; EC 3.2.2.21]
  Theos_1434: uracil-DNA glycosylase, family 4 [K21929; EC 3.2.2.27]
  Theos_1514: uracil-DNA glycosylase [K21929; EC 3.2.2.27]
  Theos_1470: apurinic endonuclease APN1 [K01151; EC 3.1.21.2]
  Theos_0888: DNA polymerase I [K02335; EC 2.7.7.7]
  Theos_1184: single-stranded DNA-specific exonuclease [K07462; EC 3.1.-.-]
  Theos_0615: DNA ligase, NAD-dependent [K01972; EC 6.5.1.2]
